Pathway: Carbon fixation in photosynthetic organisms - Halomonas campaniensis
KEGG pathway hcs00710
Organism: Halomonas campaniensis (Prokaryotes > Bacteria > other Gammaproteobacteria > Halomonas)
The steps and any description are KEGG's general ones. This genome's genes are matched to them by orthology.
Class: Metabolism > Energy metabolism

## CAM (Crassulacean acid metabolism), dark (module M00168, complete in this genome)
1) Phosphoenolpyruvate + CO2 => Oxaloacetate. Orthophosphate + Oxaloacetate <=> H2O + Phosphoenolpyruvate + CO2 (R00345, EC 4.1.1.31). Catalysed by phosphoenolpyruvate carboxylase: FF32_17025.
2) Oxaloacetate => (S)-Malate. (S)-Malate + NAD+ <=> Oxaloacetate + NADH + H+ (R00342, EC 1.1.1.37). Catalysed by malate dehydrogenase: FF32_18625.

## Reductive pentose phosphate cycle (Calvin cycle) (module M00165, partly present)
1) CO2 + D-Ribulose 1,5-bisphosphate => 3-Phospho-D-glycerate. Reaction R00024. No gene is listed for this step.
2) 3-Phospho-D-glycerate => 3-Phospho-D-glyceroyl phosphate. ATP + 3-Phospho-D-glycerate <=> ADP + 3-Phospho-D-glyceroyl phosphate (R01512, EC 2.7.2.3). Catalysed by phosphoglycerate kinase: FF32_06515.
3) 3-Phospho-D-glyceroyl phosphate => D-Glyceraldehyde 3-phosphate. D-Glyceraldehyde 3-phosphate + Orthophosphate + NAD+ <=> 3-Phospho-D-glyceroyl phosphate + NADH + H+ (R01061, EC 1.2.1.12). Catalysed by glyceraldehyde 3-phosphate dehydrogenase (phosphorylating): gapA (FF32_12845), FF32_13730.
4) D-Glyceraldehyde 3-phosphate <=> Glycerone phosphate (R01015, EC 5.3.1.1). Catalysed by triosephosphate isomerase (TIM): FF32_07945.
5) D-Glyceraldehyde 3-phosphate + Glycerone phosphate => D-Fructose 1,6-bisphosphate. D-Fructose 1,6-bisphosphate <=> Glycerone phosphate + D-Glyceraldehyde 3-phosphate (R01068, EC 4.1.2.13). Catalysed by fructose-bisphosphate aldolase, class II: FF32_06510.
6) D-Fructose 1,6-bisphosphate => D-Fructose 6-phosphate. Reaction R00762. No gene is listed for this step.
7) D-Fructose 6-phosphate + D-Glyceraldehyde 3-phosphate <=> D-Erythrose 4-phosphate + D-Xylulose 5-phosphate (R01067, EC 2.2.1.1). Catalysed by transketolase: FF32_06535.
8) D-Erythrose 4-phosphate + Glycerone phosphate => Sedoheptulose 1,7-bisphosphate. Sedoheptulose 1,7-bisphosphate <=> Glycerone phosphate + D-Erythrose 4-phosphate (R01829, EC 4.1.2.13). Catalysed by fructose-bisphosphate aldolase, class II: FF32_06510.
9) From the product of step 7: D-Erythrose 4-phosphate + D-Fructose 6-phosphate => Sedoheptulose 7-phosphate + D-Glyceraldehyde 3-phosphate. Sedoheptulose 7-phosphate + D-Glyceraldehyde 3-phosphate <=> D-Erythrose 4-phosphate + D-Fructose 6-phosphate (R08575, EC 2.2.1.2). Catalysed by transaldolase: FF32_12285.
10) From the product of step 8: Sedoheptulose 1,7-bisphosphate => Sedoheptulose 7-phosphate. Reaction R01845. No gene is listed for this step.
11) Sedoheptulose 7-phosphate + D-Glyceraldehyde 3-phosphate <=> D-Ribose 5-phosphate + D-Xylulose 5-phosphate (R01641, EC 2.2.1.1). Catalysed by transketolase: FF32_06535.
12) D-Ribose 5-phosphate <=> D-Ribulose 5-phosphate (R01056, EC 5.3.1.6). Catalysed by ribose 5-phosphate isomerase A: FF32_06355.
13) From the product of step 11: D-Xylulose 5-phosphate => D-Ribulose 5-phosphate. D-Ribulose 5-phosphate <=> D-Xylulose 5-phosphate (R01529, EC 5.1.3.1). Catalysed by ribulose-phosphate 3-epimerase: FF32_12005.
14) D-Ribulose 5-phosphate => D-Ribulose 1,5-bisphosphate. ATP + D-Ribulose 5-phosphate <=> ADP + D-Ribulose 1,5-bisphosphate (R01523, EC 2.7.1.19). Catalysed by phosphoribulokinase: FF32_00120.

## Further reactions
* Oxaloacetate => Phosphoenolpyruvate. ATP + Oxaloacetate <=> ADP + Phosphoenolpyruvate + CO2 (R00341, EC 4.1.1.49). Catalysed by phosphoenolpyruvate carboxykinase (ATP): FF32_18665.
* (S)-Malate <=> Pyruvate + CO2. (S)-Malate + NADP+ <=> Pyruvate + CO2 + NADPH + H+ (R00216, EC 1.1.1.40). Catalysed by malate dehydrogenase (oxaloacetate-decarboxylating)(NADP+): FF32_02485.

## Modules complete in this genome
* CAM (Crassulacean acid metabolism), dark (M00168)
